A KEGG organism pathway
Organism: Aquisalimonas sp. 2447 (Prokaryotes > Bacteria > other Gammaproteobacteria > Aquisalimonas)
Projected from a reference pathway through KEGG orthologs, so not all of it need apply to this organism.

Reaction sequence 1:
1) L-Glutamate => L-Glutamyl 5-phosphate. ATP + L-Glutamate <=> ADP + L-Glutamyl 5-phosphate (R00239, EC 2.7.2.11). Catalysed by glutamate 5-kinase: HC341_14210.
2) L-Glutamyl 5-phosphate => L-Glutamate 5-semialdehyde. L-Glutamate 5-semialdehyde + Orthophosphate + NADP+ <=> L-Glutamyl 5-phosphate + NADPH + H+ (R03313, EC 1.2.1.41). Catalysed by glutamate-5-semialdehyde dehydrogenase: HC341_14650.
3) L-Glutamate 5-semialdehyde <=> (S)-1-Pyrroline-5-carboxylate. L-Glutamate 5-semialdehyde <=> (S)-1-Pyrroline-5-carboxylate + H2O (R03314). Non-enzymatic.
4) (S)-1-Pyrroline-5-carboxylate <=> L-Proline. L-Proline + NADP+ <=> (S)-1-Pyrroline-5-carboxylate + NADPH + H+ (R01251, EC 1.5.1.2). Catalysed by pyrroline-5-carboxylate reductase: HC341_02450.

Reaction sequence 2:
1) L-Proline => (S)-1-Pyrroline-5-carboxylate. L-Proline + Quinone <=> (S)-1-Pyrroline-5-carboxylate + Hydroquinone (R01253, EC 1.5.5.2). Catalysed by RHH-type transcriptional regulator, proline utilization regulon repressor / proline dehydrogenase / delta 1-pyrroline-5-carboxylate dehydrogenase: putA (HC341_01510).
2) (S)-1-Pyrroline-5-carboxylate <=> L-Glutamate 5-semialdehyde. L-Glutamate 5-semialdehyde <=> (S)-1-Pyrroline-5-carboxylate + H2O (R03314). Non-enzymatic.
3) L-Glutamate 5-semialdehyde => L-Glutamate. L-Glutamate 5-semialdehyde + NADP+ + H2O <=> L-Glutamate + NADPH + H+ (R13148, EC 1.2.1.88). Catalysed by RHH-type transcriptional regulator, proline utilization regulon repressor / proline dehydrogenase / delta 1-pyrroline-5-carboxylate dehydrogenase: putA.

Reaction sequence 3 (genes listed for only part of it):
1) L-Arginine => Agmatine. L-Arginine <=> Agmatine + CO2 (R00566, EC 4.1.1.19). Catalysed by arginine decarboxylase: speA (HC341_00635).
2) Agmatine => Putrescine. Reaction R01157. No gene is listed for this step.
3) New starting compound: S-Adenosyl-L-methionine => S-Adenosylmethioninamine. S-Adenosyl-L-methionine + H+ <=> S-Adenosylmethioninamine + CO2 (R00178, EC 4.1.1.50). Catalysed by S-adenosylmethionine decarboxylase: speD (HC341_16470).
4) S-Adenosylmethioninamine + Putrescine => Spermidine. S-Adenosylmethioninamine + Putrescine <=> 5'-Methylthioadenosine + Spermidine (R01920, EC 2.5.1.16). Catalysed by spermidine synthase: speE (HC341_00620), HC341_09255, HC341_13975.

Further reactions:
N-Acetylputrescine => N4-Acetylaminobutanal. N-Acetylputrescine + H2O + Oxygen <=> N4-Acetylaminobutanal + Ammonia + Hydrogen peroxide (R04025, EC 1.4.3.4). Catalysed by monoamine oxidase: HC341_18465, HC341_04125.
(S)-1-Pyrroline-5-carboxylate <=> L-Proline. L-Proline + NAD+ <=> (S)-1-Pyrroline-5-carboxylate + NADH + H+ (R01248, EC 1.5.1.2). Catalysed by pyrroline-5-carboxylate reductase: HC341_02450.
4-Guanidinobutanamide => 4-Guanidinobutanoate. 4-Guanidinobutanamide + H2O <=> 4-Guanidinobutanoate + Ammonia (R03180, EC 3.5.1.4). Catalysed by amidase: HC341_02470, HC341_05280.
N-Carbamoylputrescine => Putrescine. N-Carbamoylputrescine + H2O <=> Putrescine + CO2 + Ammonia (R01152, EC 3.5.1.53). Catalysed by N-carbamoylputrescine amidase: HC341_10070.
Creatinine <=> Creatine. Creatinine + H2O <=> Creatine (R01884, EC 3.5.2.10). Catalysed by creatinine amidohydrolase: HC341_16910.
Creatinine => N-Methylhydantoin. Creatinine + H2O <=> N-Methylhydantoin + Ammonia (R02922, EC 3.5.4.21). Catalysed by cytosine/creatinine deaminase: HC341_02755.
L-Glutamate 5-semialdehyde => L-Glutamate. L-Glutamate 5-semialdehyde + NAD+ + H2O <=> L-Glutamate + NADH + H+ (R00245, EC 1.2.1.88). Catalysed by RHH-type transcriptional regulator, proline utilization regulon repressor / proline dehydrogenase / delta 1-pyrroline-5-carboxylate dehydrogenase: putA.
(S)-1-Pyrroline-5-carboxylate => L-Glutamate. (S)-1-Pyrroline-5-carboxylate + NAD+ + 2 H2O <=> L-Glutamate + NADH + H+ (R00707, EC 1.2.1.88). Catalysed by RHH-type transcriptional regulator, proline utilization regulon repressor / proline dehydrogenase / delta 1-pyrroline-5-carboxylate dehydrogenase: putA.
L-1-Pyrroline-3-hydroxy-5-carboxylate => Hydroxyproline. Hydroxyproline + NAD+ <=> L-1-Pyrroline-3-hydroxy-5-carboxylate + NADH + H+ (R03291, EC 1.5.1.2). Catalysed by pyrroline-5-carboxylate reductase: HC341_02450.
L-1-Pyrroline-3-hydroxy-5-carboxylate => Hydroxyproline. Hydroxyproline + NADP+ <=> L-1-Pyrroline-3-hydroxy-5-carboxylate + NADPH + H+ (R03293, EC 1.5.1.2). Catalysed by pyrroline-5-carboxylate reductase: HC341_02450.
L-4-Hydroxyglutamate semialdehyde => L-erythro-4-Hydroxyglutamate. L-erythro-4-Hydroxyglutamate + NADH + H+ <=> L-4-Hydroxyglutamate semialdehyde + NAD+ + H2O (R05051, EC 1.2.1.88). Catalysed by RHH-type transcriptional regulator, proline utilization regulon repressor / proline dehydrogenase / delta 1-pyrroline-5-carboxylate dehydrogenase: putA.
L-erythro-4-Hydroxyglutamate => (4R)-4-Hydroxy-2-oxoglutarate. L-erythro-4-Hydroxyglutamate + 2-Oxoglutarate <=> (4R)-4-Hydroxy-2-oxoglutarate + L-Glutamate (R05052, EC 2.6.1.1). Catalysed by aspartate aminotransferase: HC341_03490, HC341_07095, HC341_07435.
L-1-Pyrroline-3-hydroxy-5-carboxylate => L-erythro-4-Hydroxyglutamate. L-1-Pyrroline-3-hydroxy-5-carboxylate + NAD+ + 2 H2O <=> L-erythro-4-Hydroxyglutamate + NADH + H+ (R04444, EC 1.2.1.88). Catalysed by RHH-type transcriptional regulator, proline utilization regulon repressor / proline dehydrogenase / delta 1-pyrroline-5-carboxylate dehydrogenase: putA.
L-1-Pyrroline-3-hydroxy-5-carboxylate => L-erythro-4-Hydroxyglutamate. L-1-Pyrroline-3-hydroxy-5-carboxylate + NADP+ + 2 H2O <=> L-erythro-4-Hydroxyglutamate + NADPH + H+ (R04445, EC 1.2.1.88). Catalysed by RHH-type transcriptional regulator, proline utilization regulon repressor / proline dehydrogenase / delta 1-pyrroline-5-carboxylate dehydrogenase: putA.

Name of this pathway: Arginine and proline metabolism - Aquisalimonas sp. 2447
KEGG pathway nax00330
Class: Metabolism > Amino acid metabolism

Modules complete in this genome:
Proline biosynthesis, glutamate => proline (M00015)
Proline degradation, proline => glutamate (M00970)
